Pathway: Secondary bile acid biosynthesis - Psychrobacter cibarius
KEGG pathway pcia00121
Organism: Psychrobacter cibarius (Prokaryotes > Bacteria > other Gammaproteobacteria > Psychrobacter)
Genes are placed on KEGG's reference pathway by orthology. The organism may not use every step.
Class: Metabolism > Lipid metabolism

[Genes]
Q6344_12185: glucose 1-dehydrogenase [K00076; EC 1.1.1.159]
Q6344_13355: SDR family oxidoreductase [K00076; EC 1.1.1.159]
